Organism: Camelus ferus. Proteins placed by automatic annotation (unreviewed entries).

Member: aminocarboxymuconate-semialdehyde decarboxylase (EC 4.1.1.45). Genes: ACMSD (A0A8B6YHD4)
  (2Z,4Z)-2-amino-3-carboxymuconate 6-semialdehyde + H(+) = 2-aminomuconate 6-semialdehyde + CO2 [RHEA:16557]

Pathway: quinolate metabolism (secondary metabolite metabolism) in Camelus ferus.
